# Glyma.10G082000 targets

Organism: Glycine max
Source: PlantRegMap
Method: promoter scan with the factor's binding motif, no further support

Genes with the motif in their promoter (1150):
Glyma.01G004500, Glyma.01G012000, Glyma.01G012900, Glyma.01G020100, Glyma.01G021000, Glyma.01G043900, Glyma.01G044900, Glyma.01G046200, Glyma.01G051100, Glyma.01G055400, Glyma.01G074900, Glyma.01G077800, Glyma.01G080600, Glyma.01G084400, Glyma.01G090100, Glyma.01G102600, Glyma.01G103200, Glyma.01G105200, Glyma.01G106800, Glyma.01G108700, Glyma.01G114700, Glyma.01G124400, Glyma.01G126000, Glyma.01G127800, Glyma.01G128300,
Glyma.01G129800, Glyma.01G136800, Glyma.01G152600, Glyma.01G153500, Glyma.01G174300, Glyma.01G184900, Glyma.01G197800, Glyma.01G204300, Glyma.01G206600, Glyma.01G207200, Glyma.01G208300, Glyma.01G211600, Glyma.01G215000, Glyma.01G217100, Glyma.01G220300, Glyma.01G223300, Glyma.01G224100, Glyma.01G229300, Glyma.01G236600, Glyma.02G002900, Glyma.02G003100, Glyma.02G009700, Glyma.02G016500, Glyma.02G018400, Glyma.02G019400,
Glyma.02G025600, Glyma.02G034000, Glyma.02G034100, Glyma.02G041800, Glyma.02G047400, Glyma.02G049300, Glyma.02G053200, Glyma.02G053300, Glyma.02G062300, Glyma.02G067300, Glyma.02G077500, Glyma.02G081400, Glyma.02G083600, Glyma.02G084000, Glyma.02G085700, Glyma.02G087500, Glyma.02G089900, Glyma.02G090300, Glyma.02G098900, Glyma.02G103800, Glyma.02G114300, Glyma.02G116900, Glyma.02G117100, Glyma.02G118500, Glyma.02G120500,
Glyma.02G127200, Glyma.02G134200, Glyma.02G135000, Glyma.02G140800, Glyma.02G142200, Glyma.02G147500, Glyma.02G155000, Glyma.02G165100, Glyma.02G166900, Glyma.02G167100, Glyma.02G178500, Glyma.02G180200, Glyma.02G187500, Glyma.02G201800, Glyma.02G204700, Glyma.02G215600, Glyma.02G218800, Glyma.02G219600, Glyma.02G222400, Glyma.02G222700, Glyma.02G223900, Glyma.02G231700, Glyma.02G247300, Glyma.02G247900, Glyma.02G251500,
Glyma.02G255200, Glyma.02G256700, Glyma.02G263600, Glyma.02G263700, Glyma.02G263900, Glyma.02G268300, Glyma.02G271000, Glyma.02G274000, Glyma.02G281900, Glyma.02G285000, Glyma.02G294300, Glyma.02G294800, Glyma.02G297500, Glyma.02G303700, Glyma.02G306900, Glyma.02G311700, Glyma.02G311900, Glyma.03G001300, Glyma.03G003600, Glyma.03G004500, Glyma.03G009000, Glyma.03G009300, Glyma.03G015300, Glyma.03G016300, Glyma.03G017600,
Glyma.03G022500, Glyma.03G028500, Glyma.03G035300, Glyma.03G044600, Glyma.03G045500, Glyma.03G046200, Glyma.03G050200, Glyma.03G054500, Glyma.03G060900, Glyma.03G066700, Glyma.03G080800, Glyma.03G084000, Glyma.03G091900, Glyma.03G094200, Glyma.03G098800, Glyma.03G101800, Glyma.03G108200, Glyma.03G109500, Glyma.03G110700, Glyma.03G119800, Glyma.03G129100, Glyma.03G129400, Glyma.03G129500, Glyma.03G140600, Glyma.03G144900,
Glyma.03G148600, Glyma.03G152700, Glyma.03G155100, Glyma.03G173000, Glyma.03G173200, Glyma.03G178500, Glyma.03G180200, Glyma.03G180700, Glyma.03G184800, Glyma.03G190000, Glyma.03G195100, Glyma.03G195200, Glyma.03G198000, Glyma.03G209000, Glyma.03G214600, Glyma.03G216700, Glyma.03G220600, Glyma.03G222700, Glyma.03G225400, Glyma.03G226700, Glyma.03G233500, Glyma.03G237700, Glyma.03G241500, Glyma.03G249300, Glyma.03G252800,
Glyma.03G262500, Glyma.04G005700, Glyma.04G008600, Glyma.04G016400, Glyma.04G018400, Glyma.04G020900, Glyma.04G027000, Glyma.04G027900, Glyma.04G060100, Glyma.04G063600, Glyma.04G071700, Glyma.04G072200, Glyma.04G075000, Glyma.04G075100, Glyma.04G076700, Glyma.04G083100, Glyma.04G092500, Glyma.04G097400, Glyma.04G103500, Glyma.04G104700, Glyma.04G107800, Glyma.04G108500, Glyma.04G109700, Glyma.04G110000, Glyma.04G118200,
Glyma.04G121200, Glyma.04G132300, Glyma.04G147200, Glyma.04G154500, Glyma.04G164200, Glyma.04G169700, Glyma.04G170300, Glyma.04G171900, Glyma.04G181000, Glyma.04G181600, Glyma.04G181900, Glyma.04G184500, Glyma.04G192500, Glyma.04G198200, Glyma.04G206900, Glyma.04G209900, Glyma.04G212400, Glyma.04G213100, Glyma.04G221100, Glyma.04G226000, Glyma.04G230600, Glyma.04G232200, Glyma.04G238300, Glyma.04G245700, Glyma.04G246100,
Glyma.04G248200, Glyma.04G251400, Glyma.04G255500, Glyma.05G021100, Glyma.05G027300, Glyma.05G035700, Glyma.05G037100, Glyma.05G043600, Glyma.05G049600, Glyma.05G056900, Glyma.05G059100, Glyma.05G063300, Glyma.05G065800, Glyma.05G078900, Glyma.05G089500, Glyma.05G095600, Glyma.05G097300, Glyma.05G100400, Glyma.05G102600, Glyma.05G115800, Glyma.05G118500, Glyma.05G121200, Glyma.05G121400, Glyma.05G121600, Glyma.05G137400,
Glyma.05G139800, Glyma.05G144800, Glyma.05G146700, Glyma.05G147500, Glyma.05G149200, Glyma.05G150900, Glyma.05G151400, Glyma.05G155600, Glyma.05G159500, Glyma.05G162700, Glyma.05G162900, Glyma.05G167400, Glyma.05G182600, Glyma.05G188500, Glyma.05G192200, Glyma.05G201600, Glyma.05G201900, Glyma.05G203500, Glyma.05G211400, Glyma.05G219200, Glyma.05G231200, Glyma.05G234200, Glyma.05G236900, Glyma.05G242700, Glyma.05G243600,
Glyma.05G246300, Glyma.05G248000, Glyma.06G012200, Glyma.06G013300, Glyma.06G021100, Glyma.06G026100, Glyma.06G027000, Glyma.06G028700, Glyma.06G043000, Glyma.06G047300, Glyma.06G049800, Glyma.06G062000, Glyma.06G073000, Glyma.06G073300, Glyma.06G073400, Glyma.06G075100, Glyma.06G076900, Glyma.06G078000, Glyma.06G079800, Glyma.06G089800, Glyma.06G090600, Glyma.06G101200, Glyma.06G111300, Glyma.06G117900, Glyma.06G124900,
Glyma.06G128300, Glyma.06G128400, Glyma.06G130000, Glyma.06G132700, Glyma.06G137800, Glyma.06G141400, Glyma.06G141700, Glyma.06G155000, Glyma.06G155300, Glyma.06G156100, Glyma.06G157400, Glyma.06G158500, Glyma.06G161400, Glyma.06G162900, Glyma.06G165700, Glyma.06G174800, Glyma.06G180500, Glyma.06G186300, Glyma.06G191300, Glyma.06G196900, Glyma.06G197700, Glyma.06G205100, Glyma.06G210400, Glyma.06G221000, Glyma.06G224700,
Glyma.06G225200, Glyma.06G225300, Glyma.06G227900, Glyma.06G228100, Glyma.06G231600, Glyma.06G232300, Glyma.06G236100, Glyma.06G239000, Glyma.06G245100, Glyma.06G255200, Glyma.06G260800, Glyma.06G267000, Glyma.06G267200, Glyma.06G267400, Glyma.06G302700, Glyma.06G302800, Glyma.06G303400, Glyma.06G304900, Glyma.06G318600, Glyma.06G323700, Glyma.06G325200, Glyma.06G325300, Glyma.07G006200, Glyma.07G006900, Glyma.07G007600,
Glyma.07G008300, Glyma.07G008400, Glyma.07G015500, Glyma.07G020300, Glyma.07G027600, Glyma.07G037900, Glyma.07G038600, Glyma.07G047700, Glyma.07G060600, Glyma.07G070700, Glyma.07G080800, Glyma.07G081200, Glyma.07G082600, Glyma.07G086400, Glyma.07G092600, Glyma.07G093400, Glyma.07G094500, Glyma.07G096400, Glyma.07G100500, Glyma.07G113300, Glyma.07G146900, Glyma.07G147600, Glyma.07G148300, Glyma.07G152000, Glyma.07G154900,
Glyma.07G158800, Glyma.07G169200, Glyma.07G170000, Glyma.07G172400, Glyma.07G174100, Glyma.07G174800, Glyma.07G180500, Glyma.07G182600, Glyma.07G182700, Glyma.07G183100, Glyma.07G195200, Glyma.07G198800, Glyma.07G217900, Glyma.07G222400, Glyma.07G222800, Glyma.07G224300, Glyma.07G224700, Glyma.07G225200, Glyma.07G229200, Glyma.07G230900, Glyma.07G237500, Glyma.07G240500, Glyma.07G241100, Glyma.07G256600, Glyma.07G258500,
Glyma.07G270300, Glyma.08G008600, Glyma.08G025500, Glyma.08G027000, Glyma.08G035600, Glyma.08G039900, Glyma.08G041500, Glyma.08G052900, Glyma.08G056600, Glyma.08G060000, Glyma.08G062800, Glyma.08G062900, Glyma.08G066900, Glyma.08G068300, Glyma.08G072500, Glyma.08G076100, Glyma.08G077500, Glyma.08G088800, Glyma.08G093200, Glyma.08G103100, Glyma.08G104600, Glyma.08G105800, Glyma.08G106000, Glyma.08G106900, Glyma.08G107700,
Glyma.08G119700, Glyma.08G122300, Glyma.08G126200, Glyma.08G132300, Glyma.08G135900, Glyma.08G139800, Glyma.08G141900, Glyma.08G144200, Glyma.08G150000, Glyma.08G152900, Glyma.08G153500, Glyma.08G156100, Glyma.08G165700, Glyma.08G167300, Glyma.08G173900, Glyma.08G175500, Glyma.08G179800, Glyma.08G183300, Glyma.08G194700, Glyma.08G194900, Glyma.08G209600, Glyma.08G213200, Glyma.08G226800, Glyma.08G230100, Glyma.08G234600,
Glyma.08G245400, Glyma.08G249200, Glyma.08G250500, Glyma.08G272000, Glyma.08G274600, Glyma.08G276900, Glyma.08G277000, Glyma.08G278200, Glyma.08G278300, Glyma.08G284300, Glyma.08G286300, Glyma.08G287300, Glyma.08G291200, Glyma.08G291500, Glyma.08G296400, Glyma.08G318100, Glyma.08G327500, Glyma.08G330300, Glyma.08G333000, Glyma.08G337900, Glyma.08G344200, Glyma.08G351400, Glyma.08G356500, Glyma.08G359400, Glyma.08G364100,
Glyma.09G007600, Glyma.09G009200, Glyma.09G013000, Glyma.09G020500, Glyma.09G025000, Glyma.09G036400, Glyma.09G040300, Glyma.09G050800, Glyma.09G056200, Glyma.09G061200, Glyma.09G067600, Glyma.09G069100, Glyma.09G073100, Glyma.09G079100, Glyma.09G085800, Glyma.09G098100, Glyma.09G107500, Glyma.09G111200, Glyma.09G121600, Glyma.09G122100, Glyma.09G126500, Glyma.09G130900, Glyma.09G131100, Glyma.09G135500, Glyma.09G145000,
Glyma.09G152900, Glyma.09G153000, Glyma.09G155300, Glyma.09G156400, Glyma.09G156600, Glyma.09G163100, Glyma.09G166300, Glyma.09G168200, Glyma.09G168800, Glyma.09G168900, Glyma.09G178100, Glyma.09G183000, Glyma.09G183400, Glyma.09G186100, Glyma.09G192300, Glyma.09G194200, Glyma.09G194300, Glyma.09G195100, Glyma.09G205500, Glyma.09G211900, Glyma.09G212400, Glyma.09G236500, Glyma.09G240500, Glyma.09G241600, Glyma.09G241700,
Glyma.09G246800, Glyma.09G250900, Glyma.09G254100, Glyma.09G262400, Glyma.09G262600, Glyma.09G265000, Glyma.09G267400, Glyma.09G268400, Glyma.09G269000, Glyma.09G271700, Glyma.09G276800, Glyma.09G277100, Glyma.09G277200, Glyma.09G283600, Glyma.09G285700, Glyma.10G001800, Glyma.10G002600, Glyma.10G006100, Glyma.10G006900, Glyma.10G010300, Glyma.10G012800, Glyma.10G017100, Glyma.10G021700, Glyma.10G023200, Glyma.10G024400,
Glyma.10G024500, Glyma.10G033400, Glyma.10G037200, Glyma.10G040500, Glyma.10G040700, Glyma.10G042800, Glyma.10G044800, Glyma.10G053900, Glyma.10G059000, Glyma.10G061000, Glyma.10G065000, Glyma.10G068700, Glyma.10G069300, Glyma.10G070700, Glyma.10G079200, Glyma.10G079300, Glyma.10G083600, Glyma.10G088000, Glyma.10G088800, Glyma.10G093300, Glyma.10G095800, Glyma.10G096000, Glyma.10G107400, Glyma.10G108800, Glyma.10G112000,
Glyma.10G124600, Glyma.10G134500, Glyma.10G141100, Glyma.10G142400, Glyma.10G146300, Glyma.10G156600, Glyma.10G158100, Glyma.10G158400, Glyma.10G161300, Glyma.10G165300, Glyma.10G174100, Glyma.10G175900, Glyma.10G179400, Glyma.10G180400, Glyma.10G186200, Glyma.10G188800, Glyma.10G189600, Glyma.10G191300, Glyma.10G193300, Glyma.10G196000, Glyma.10G198800, Glyma.10G209700, Glyma.10G213100, Glyma.10G216500, Glyma.10G220000,
Glyma.10G220100, Glyma.10G225100, Glyma.10G225500, Glyma.10G234400, Glyma.10G237700, Glyma.10G250500, Glyma.10G251300, Glyma.10G258400, Glyma.10G264700, Glyma.10G272000, Glyma.10G273800, Glyma.10G279800, Glyma.10G284200, Glyma.10G284400, Glyma.10G295100, Glyma.11G001800, Glyma.11G004800, Glyma.11G010800, Glyma.11G012800, Glyma.11G014600, Glyma.11G015400, Glyma.11G015500, Glyma.11G019800, Glyma.11G026500, Glyma.11G031000,
Glyma.11G035300, Glyma.11G036000, Glyma.11G036700, Glyma.11G041200, Glyma.11G045600, Glyma.11G047500, Glyma.11G048700, Glyma.11G050900, Glyma.11G057300, Glyma.11G063200, Glyma.11G063500, Glyma.11G072600, Glyma.11G075600, Glyma.11G088200, Glyma.11G088600, Glyma.11G112100, Glyma.11G117600, Glyma.11G121400, Glyma.11G129700, Glyma.11G129800, Glyma.11G133200, Glyma.11G137500, Glyma.11G141800, Glyma.11G149900, Glyma.11G152300,
Glyma.11G153200, Glyma.11G155300, Glyma.11G157900, Glyma.11G177500, Glyma.11G181400, Glyma.11G182000, Glyma.11G211400, Glyma.11G221300, Glyma.11G222000, Glyma.11G223600, Glyma.11G229100, Glyma.11G232700, Glyma.11G234600, Glyma.11G242700, Glyma.11G245200, Glyma.11G248400, Glyma.12G005200, Glyma.12G015400, Glyma.12G018700, Glyma.12G019400, Glyma.12G022800, Glyma.12G022900, Glyma.12G023300, Glyma.12G027000, Glyma.12G036700,
Glyma.12G037800, Glyma.12G045100, Glyma.12G048700, Glyma.12G054100, Glyma.12G054500, Glyma.12G065200, Glyma.12G073300, Glyma.12G079000, Glyma.12G079400, Glyma.12G084900, Glyma.12G087100, Glyma.12G091600, Glyma.12G093900, Glyma.12G101500, Glyma.12G108000, Glyma.12G112200, Glyma.12G113100, Glyma.12G113400, Glyma.12G118700, Glyma.12G118900, Glyma.12G124300, Glyma.12G126000, Glyma.12G128700, Glyma.12G132600, Glyma.12G135500,
Glyma.12G136900, Glyma.12G141000, Glyma.12G145700, Glyma.12G145900, Glyma.12G151500, Glyma.12G165700, Glyma.12G173100, Glyma.12G185300, Glyma.12G188000, Glyma.12G188700, Glyma.12G195400, Glyma.12G202200, Glyma.12G206500, Glyma.12G215100, Glyma.12G219800, Glyma.12G223500, Glyma.12G227700, Glyma.12G229100, Glyma.12G229400, Glyma.12G230600, Glyma.12G230800, Glyma.12G237400, Glyma.12G238300, Glyma.12G241800, Glyma.13G002200,
Glyma.13G010300, Glyma.13G028100, Glyma.13G037400, Glyma.13G045200, Glyma.13G046800, Glyma.13G054700, Glyma.13G064100, Glyma.13G074500, Glyma.13G078700, Glyma.13G081900, Glyma.13G098800, Glyma.13G106300, Glyma.13G106700, Glyma.13G109600, Glyma.13G117400, Glyma.13G125000, Glyma.13G132500, Glyma.13G133100, Glyma.13G133800, Glyma.13G145600, Glyma.13G145900, Glyma.13G146900, Glyma.13G149200, Glyma.13G164300, Glyma.13G172300,
Glyma.13G172700, Glyma.13G196200, Glyma.13G198700, Glyma.13G201500, Glyma.13G207400, Glyma.13G212100, Glyma.13G212800, Glyma.13G224800, Glyma.13G226400, Glyma.13G228100, Glyma.13G228300, Glyma.13G241300, Glyma.13G241700, Glyma.13G245200, Glyma.13G270400, Glyma.13G276600, Glyma.13G281400, Glyma.13G284200, Glyma.13G287100, Glyma.13G299500, Glyma.13G299900, Glyma.13G302000, Glyma.13G303000, Glyma.13G309000, Glyma.13G317000,
Glyma.13G318800, Glyma.13G328900, Glyma.13G329800, Glyma.13G330400, Glyma.13G337800, Glyma.13G343400, Glyma.13G346200, Glyma.13G347700, Glyma.13G350900, Glyma.13G352000, Glyma.13G353100, Glyma.13G361800, Glyma.13G362800, Glyma.13G370100, Glyma.13G372100, Glyma.14G000900, Glyma.14G004200, Glyma.14G007700, Glyma.14G008600, Glyma.14G022000, Glyma.14G023900, Glyma.14G040600, Glyma.14G046500, Glyma.14G049400, Glyma.14G052600,
Glyma.14G057200, Glyma.14G059600, Glyma.14G061300, Glyma.14G063500, Glyma.14G064300, Glyma.14G089300, Glyma.14G096700, Glyma.14G099900, Glyma.14G109600, Glyma.14G128000, Glyma.14G129100, Glyma.14G130100, Glyma.14G135600, Glyma.14G149600, Glyma.14G150200, Glyma.14G150300, Glyma.14G151000, Glyma.14G167100, Glyma.14G171300, Glyma.14G172200, Glyma.14G172500, Glyma.14G180200, Glyma.14G189600, Glyma.14G191900, Glyma.14G195700,
Glyma.14G195800, Glyma.14G197500, Glyma.14G210700, Glyma.14G216000, Glyma.14G217700, Glyma.14G219100, Glyma.14G221100, Glyma.15G015200, Glyma.15G020500, Glyma.15G023700, Glyma.15G026400, Glyma.15G027400, Glyma.15G040900, Glyma.15G043200, Glyma.15G043300, Glyma.15G044200, Glyma.15G047200, Glyma.15G047800, Glyma.15G048200, Glyma.15G049300, Glyma.15G050900, Glyma.15G061500, Glyma.15G066600, Glyma.15G084200, Glyma.15G084500,
Glyma.15G084600, Glyma.15G089800, Glyma.15G090500, Glyma.15G093500, Glyma.15G095900, Glyma.15G103600, Glyma.15G106000, Glyma.15G106700, Glyma.15G108300, Glyma.15G109800, Glyma.15G120100, Glyma.15G122000, Glyma.15G126600, Glyma.15G128100, Glyma.15G131500, Glyma.15G141000, Glyma.15G150000, Glyma.15G155900, Glyma.15G156900, Glyma.15G157800, Glyma.15G158000, Glyma.15G161500, Glyma.15G162400, Glyma.15G162500, Glyma.15G167500,
Glyma.15G177500, Glyma.15G183400, Glyma.15G194500, Glyma.15G195400, Glyma.15G202200, Glyma.15G209800, Glyma.15G217200, Glyma.15G219000, Glyma.15G232700, Glyma.15G236100, Glyma.15G242700, Glyma.15G256200, Glyma.15G256800, Glyma.15G266600, Glyma.15G268000, Glyma.15G276100, Glyma.16G002500, Glyma.16G016900, Glyma.16G030800, Glyma.16G032000, Glyma.16G032300, Glyma.16G038500, Glyma.16G042500, Glyma.16G046800, Glyma.16G048400,
Glyma.16G049600, Glyma.16G053300, Glyma.16G060400, Glyma.16G074500, Glyma.16G079900, Glyma.16G086600, Glyma.16G097700, Glyma.16G103400, Glyma.16G109200, Glyma.16G109500, Glyma.16G110000, Glyma.16G113700, Glyma.16G114100, Glyma.16G117400, Glyma.16G117500, Glyma.16G118100, Glyma.16G118500, Glyma.16G120200, Glyma.16G122800, Glyma.16G129000, Glyma.16G138100, Glyma.16G148600, Glyma.16G156800, Glyma.16G158600, Glyma.16G163400,
Glyma.16G167400, Glyma.16G170400, Glyma.16G178300, Glyma.16G182200, Glyma.16G193900, Glyma.16G196100, Glyma.16G204000, Glyma.16G205200, Glyma.16G216600, Glyma.17G002400, Glyma.17G032900, Glyma.17G033200, Glyma.17G042400, Glyma.17G052600, Glyma.17G056600, Glyma.17G057100, Glyma.17G057200, Glyma.17G061200, Glyma.17G065500, Glyma.17G076100, Glyma.17G078300, Glyma.17G081200, Glyma.17G084900, Glyma.17G089700, Glyma.17G090100,
Glyma.17G109300, Glyma.17G110100, Glyma.17G110500, Glyma.17G119000, Glyma.17G126100, Glyma.17G126200, Glyma.17G127200, Glyma.17G141700, Glyma.17G145300, Glyma.17G145900, Glyma.17G150500, Glyma.17G153600, Glyma.17G154400, Glyma.17G154700, Glyma.17G161400, Glyma.17G166000, Glyma.17G172200, Glyma.17G175900, Glyma.17G188400, Glyma.17G195000, Glyma.17G195100, Glyma.17G202200, Glyma.17G202700, Glyma.17G207200, Glyma.17G216400,
Glyma.17G223500, Glyma.17G235600, Glyma.17G238400, Glyma.17G248400, Glyma.17G251000, Glyma.17G253000, Glyma.17G258300, Glyma.17G261300, Glyma.18G000500, Glyma.18G005300, Glyma.18G008300, Glyma.18G014400, Glyma.18G024300, Glyma.18G038300, Glyma.18G039000, Glyma.18G039300, Glyma.18G042200, Glyma.18G044200, Glyma.18G048700, Glyma.18G049700, Glyma.18G050600, Glyma.18G052200, Glyma.18G055900, Glyma.18G078200, Glyma.18G084600,
Glyma.18G096900, Glyma.18G099700, Glyma.18G117300, Glyma.18G121600, Glyma.18G125800, Glyma.18G130900, Glyma.18G131200, Glyma.18G140200, Glyma.18G141800, Glyma.18G142600, Glyma.18G152900, Glyma.18G165000, Glyma.18G165100, Glyma.18G165400, Glyma.18G170700, Glyma.18G177200, Glyma.18G177400, Glyma.18G180500, Glyma.18G200200, Glyma.18G201700, Glyma.18G209200, Glyma.18G211900, Glyma.18G221500, Glyma.18G221800, Glyma.18G224500,
Glyma.18G226100, Glyma.18G228700, Glyma.18G231300, Glyma.18G235500, Glyma.18G236900, Glyma.18G242500, Glyma.18G260900, Glyma.18G269200, Glyma.18G276700, Glyma.18G279100, Glyma.18G282200, Glyma.18G296400, Glyma.18G297300, Glyma.18G299200, Glyma.19G009200, Glyma.19G009300, Glyma.19G014500, Glyma.19G015500, Glyma.19G018100, Glyma.19G024700, Glyma.19G025900, Glyma.19G037000, Glyma.19G042100, Glyma.19G045700, Glyma.19G051100,
Glyma.19G052900, Glyma.19G058000, Glyma.19G058200, Glyma.19G058300, Glyma.19G058600, Glyma.19G059300, Glyma.19G072000, Glyma.19G076700, Glyma.19G081500, Glyma.19G083700, Glyma.19G084800, Glyma.19G088900, Glyma.19G109400, Glyma.19G111400, Glyma.19G114300, Glyma.19G114700, Glyma.19G117500, Glyma.19G118000, Glyma.19G128800, Glyma.19G132700, Glyma.19G137600, Glyma.19G139900, Glyma.19G147300, Glyma.19G155200, Glyma.19G157300,
Glyma.19G165900, Glyma.19G169200, Glyma.19G195900, Glyma.19G199100, Glyma.19G206200, Glyma.19G207200, Glyma.19G207900, Glyma.19G209900, Glyma.19G219800, Glyma.19G222400, Glyma.19G230600, Glyma.19G235200, Glyma.19G238200, Glyma.19G250400, Glyma.19G253100, Glyma.19G256100, Glyma.19G261300, Glyma.19G261600, Glyma.20G000400, Glyma.20G003600, Glyma.20G006900, Glyma.20G014300, Glyma.20G022400, Glyma.20G022600, Glyma.20G023600,
Glyma.20G023900, Glyma.20G035200, Glyma.20G048700, Glyma.20G049700, Glyma.20G059200, Glyma.20G061200, Glyma.20G067600, Glyma.20G068600, Glyma.20G068800, Glyma.20G073100, Glyma.20G075000, Glyma.20G076700, Glyma.20G079400, Glyma.20G082200, Glyma.20G099000, Glyma.20G111300, Glyma.20G116200, Glyma.20G117400, Glyma.20G121100, Glyma.20G127700, Glyma.20G139700, Glyma.20G141200, Glyma.20G143700, Glyma.20G147300, Glyma.20G158300,
Glyma.20G166500, Glyma.20G177200, Glyma.20G180500, Glyma.20G189100, Glyma.20G189600, Glyma.20G194100, Glyma.20G196500, Glyma.20G199000, Glyma.20G216600, Glyma.20G228100, Glyma.20G239200, Glyma.20G242000, Glyma.20G249200, Glyma.U001100, Glyma.U001900, Glyma.U008400, Glyma.U015200, Glyma.U018400, Glyma.U019700, Glyma.U025300, Glyma.U028200, Glyma.U031000, Glyma.U037200, Glyma.U042900, Glyma.U043900
